L-leucine biosynthesis in Microbacterium azadirachtae

Class: Amino-acid biosynthesis. Proteins placed by automatic annotation (unreviewed entries).

Sub-pathway: L-leucine from 3-methyl-2-oxobutanoate
Step 1 of 4: 2-isopropylmalate synthase (EC 2.3.3.13). Genes: leuA_2 (RL72_03577, A0A0F0K8U7), leuA_1 (RL72_00512, A0A0F0L4T9), leuA_2 (RS86_03534, A0A0F0LIQ4), leuA_1 (RS86_00336, A0A0F0LS53)
  3-methyl-2-oxobutanoate + acetyl-CoA + H2O = (2S)-2-isopropylmalate + CoA + H(+) [RHEA:21524]
Step 2 of 4: 3-isopropylmalate dehydratase (EC 4.2.1.33). Genes: leuD (RL72_03566, A0A0F0K8T7), leuC (RL72_03567, A0A0F0KAB1), leuD (RS86_03263, A0A0F0LFI3), leuC (RS86_03264, A0A0F0LFS4)
  (2R,3S)-3-isopropylmalate = (2S)-2-isopropylmalate [RHEA:32287]
Step 3 of 4: 3-isopropylmalate dehydrogenase (EC 1.1.1.85). Genes: leuB (RL72_03217, A0A0F0KHD2), leuB (RS86_03666, A0A0F0LDH3)
  (2R,3S)-3-isopropylmalate + NAD(+) = 4-methyl-2-oxopentanoate + CO2 + NADH [RHEA:32271]
Step 4 of 4: branched-chain-amino-acid transaminase (EC 2.6.1.42). Genes: ilvE (RL72_03218, A0A0F0KJW6), ilvE (RS86_03665, A0A0F0LC63)
  L-leucine + 2-oxoglutarate = 4-methyl-2-oxopentanoate + L-glutamate [RHEA:18321]
  L-isoleucine + 2-oxoglutarate = (S)-3-methyl-2-oxopentanoate + L-glutamate [RHEA:24801]
  L-valine + 2-oxoglutarate = 3-methyl-2-oxobutanoate + L-glutamate [RHEA:24813]
